Organism: Helcococcus ovis. Proteins placed by automatic annotation (unreviewed entries).

Sub-pathway: IMP from hypoxanthine
Step 1 of 1: hypoxanthine phosphoribosyltransferase (EC 2.4.2.8). Genes: hpt (EQF91_00900, A0A4R9C2W7)
  IMP + diphosphate = hypoxanthine + 5-phospho-alpha-D-ribose 1-diphosphate [RHEA:17973]
  GMP + diphosphate = guanine + 5-phospho-alpha-D-ribose 1-diphosphate [RHEA:25424]

Pathway: IMP biosynthesis via salvage pathway (purine metabolism) in Helcococcus ovis.
